Tyrosine metabolism in Pseudomonas knackmussii B13
Subsystem of KBase model GCF_000689415.1, a genome-scale metabolic model of Pseudomonas knackmussii B13. It holds 7 reactions and 10 genes.
The model file names no subsystems; reactions are grouped by the subsystem or pathway that their identifiers have in BiGG, VMH, KEGG or MetaCyc, so a group may be only a fragment of its pathway.

reaction | equation | compartment | EC | gene rule | PMID
rxn01203_c0: rxn01203 | 2,4-Dihydroxyhept-2-enedioate → Pyruvate + 4-Oxobutanoate | cytosol | 4.1.2.- | PKB_RS12080 | -
rxn02366_c0: 3,4-Dihydroxyphenylacetate:oxygen 2,3-oxidoreductase (decyclizing) | O2 + Homoprotocatechuate → H+ + 5-Carboxymethyl-2-hydroxymuconic semialdehyde | cytosol | 1.13.11.15 | PKB_RS12095 and PKB_RS16045 and PKB_RS17800 | -
rxn03055_c0: 5-carboxymethyl-2-hydroxymuconic-semialdehyde:NAD+ oxidoreductase | H2O + NAD + 5-Carboxymethyl-2-hydroxymuconic semialdehyde → NADH + 2 H+ + 5-Carboxymethyl-2-hydroxymuconate | cytosol | 1.1.1.312, 1.2.1.45, 1.2.1.60 | PKB_RS12100 | -
rxn03040_c0: 5-Carboxymethyl-2-hydroxymuconate delta2,delta4-2-oxo,delta3-isomerase | 5-Carboxymethyl-2-hydroxymuconate ⇌ 5-Carboxy-2-oxohept-3-enedioate | cytosol | 5.3.3.10 | PKB_RS17305 and PKB_RS12090 | -
rxn03041_c0: 5-Oxopent-3-ene-1,2,5-tricarboxylate carboxy-lyase | H+ + 5-Carboxy-2-oxohept-3-enedioate → CO2 + 2-Hydroxyhepta-2,4-dienedioate | cytosol | 4.1.1.68 | PKB_RS12105 and PKB_RS12110 | -
rxn02885_c0: rxn02885 | 2-Hydroxyhepta-2,4-dienedioate → 2-Oxohept-3-enedioate | cytosol | 5.3.2.M1, 5.3.3.- | PKB_RS12105 and PKB_RS12110 | -
rxn02883_c0: rxn02883 | 2,4-Dihydroxyhept-2-enedioate → H2O + 2-Oxohept-3-enedioate | cytosol | 4.2.1.- | PKB_RS12085 | -

Genes: PKB_RS12105, PKB_RS12110, PKB_RS12080, PKB_RS17305, PKB_RS12090, PKB_RS12095, PKB_RS16045, PKB_RS17800, PKB_RS12100, PKB_RS12085